# Glyma.06G064000 targets (part 1 of 2)

Organism: Glycine max
Source: PlantRegMap
Method: promoter motif matches that lie in conserved elements or pass the FunTFBS conservation filter

Targets with a functional binding site (FunTFBS) (914):
Glyma.01G005000 Glyma.01G008700 Glyma.01G009100 Glyma.01G009400 Glyma.01G013100 Glyma.01G018100 Glyma.01G018400 Glyma.01G018600 Glyma.01G021600 Glyma.01G037300 Glyma.01G038000 Glyma.01G045200 Glyma.01G053500 Glyma.01G062700 Glyma.01G070000 Glyma.01G078100 Glyma.01G079200 Glyma.01G088500 Glyma.01G089500 Glyma.01G094600 Glyma.01G095300 Glyma.01G096600 Glyma.01G097300 Glyma.01G113900 Glyma.01G118200
Glyma.01G130200 Glyma.01G139800 Glyma.01G140400 Glyma.01G150100 Glyma.01G153000 Glyma.01G154300 Glyma.01G154500 Glyma.01G156700 Glyma.01G180400 Glyma.01G182700 Glyma.01G219700 Glyma.01G239300 Glyma.02G001200 Glyma.02G001600 Glyma.02G013900 Glyma.02G027500 Glyma.02G030100 Glyma.02G036000 Glyma.02G049500 Glyma.02G054200 Glyma.02G056800 Glyma.02G073600 Glyma.02G073700 Glyma.02G075600 Glyma.02G081200
Glyma.02G083700 Glyma.02G085700 Glyma.02G092700 Glyma.02G102300 Glyma.02G125300 Glyma.02G133400 Glyma.02G137800 Glyma.02G149600 Glyma.02G152000 Glyma.02G155400 Glyma.02G159500 Glyma.02G159600 Glyma.02G166600 Glyma.02G167900 Glyma.02G168300 Glyma.02G175600 Glyma.02G198900 Glyma.02G203000 Glyma.02G206100 Glyma.02G211200 Glyma.02G214700 Glyma.02G215300 Glyma.02G233600 Glyma.02G250200 Glyma.02G273600
Glyma.02G279400 Glyma.02G300700 Glyma.02G302000 Glyma.02G304400 Glyma.02G310700 Glyma.03G003800 Glyma.03G013200 Glyma.03G015800 Glyma.03G017100 Glyma.03G019700 Glyma.03G020700 Glyma.03G025400 Glyma.03G031900 Glyma.03G034600 Glyma.03G043300 Glyma.03G052800 Glyma.03G055600 Glyma.03G060700 Glyma.03G074800 Glyma.03G080400 Glyma.03G083600 Glyma.03G093500 Glyma.03G103000 Glyma.03G103800 Glyma.03G110000
Glyma.03G115200 Glyma.03G123200 Glyma.03G124000 Glyma.03G128800 Glyma.03G140400 Glyma.03G141300 Glyma.03G145700 Glyma.03G156500 Glyma.03G159800 Glyma.03G161900 Glyma.03G162500 Glyma.03G171400 Glyma.03G222900 Glyma.03G225800 Glyma.03G229000 Glyma.03G231400 Glyma.03G232500 Glyma.03G233300 Glyma.03G238300 Glyma.03G238900 Glyma.03G240900 Glyma.03G242800 Glyma.03G249700 Glyma.03G252800 Glyma.04G022700
Glyma.04G026800 Glyma.04G030800 Glyma.04G034800 Glyma.04G040500 Glyma.04G046100 Glyma.04G062800 Glyma.04G066400 Glyma.04G074700 Glyma.04G080100 Glyma.04G090000 Glyma.04G095300 Glyma.04G095700 Glyma.04G098100 Glyma.04G109500 Glyma.04G114900 Glyma.04G121900 Glyma.04G125000 Glyma.04G135600 Glyma.04G135900 Glyma.04G137400 Glyma.04G138000 Glyma.04G138500 Glyma.04G140300 Glyma.04G142900 Glyma.04G159800
Glyma.04G170000 Glyma.04G175400 Glyma.04G184700 Glyma.04G186000 Glyma.04G195400 Glyma.04G195500 Glyma.04G198800 Glyma.04G202000 Glyma.04G203300 Glyma.04G203500 Glyma.04G206600 Glyma.04G210000 Glyma.04G210700 Glyma.04G213000 Glyma.04G213100 Glyma.04G217400 Glyma.04G231300 Glyma.04G235900 Glyma.04G241300 Glyma.04G244600 Glyma.04G252700 Glyma.04G255300 Glyma.05G000100 Glyma.05G000400 Glyma.05G007400
Glyma.05G009700 Glyma.05G015500 Glyma.05G017800 Glyma.05G029900 Glyma.05G036400 Glyma.05G054600 Glyma.05G069800 Glyma.05G072600 Glyma.05G075500 Glyma.05G080100 Glyma.05G081000 Glyma.05G081200 Glyma.05G088600 Glyma.05G092600 Glyma.05G095900 Glyma.05G098000 Glyma.05G100300 Glyma.05G107900 Glyma.05G110500 Glyma.05G114400 Glyma.05G116100 Glyma.05G121100 Glyma.05G134900 Glyma.05G143700 Glyma.05G143900
Glyma.05G155300 Glyma.05G157600 Glyma.05G174100 Glyma.05G176200 Glyma.05G186800 Glyma.05G189200 Glyma.05G190100 Glyma.05G192100 Glyma.05G196700 Glyma.05G197200 Glyma.05G198600 Glyma.05G202000 Glyma.05G205500 Glyma.05G211800 Glyma.05G222900 Glyma.05G247000 Glyma.05G247600 Glyma.06G007700 Glyma.06G026900 Glyma.06G027700 Glyma.06G028500 Glyma.06G033300 Glyma.06G036100 Glyma.06G037600 Glyma.06G043800
Glyma.06G046500 Glyma.06G050800 Glyma.06G067100 Glyma.06G074300 Glyma.06G090100 Glyma.06G097400 Glyma.06G100400 Glyma.06G104900 Glyma.06G108900 Glyma.06G109800 Glyma.06G117000 Glyma.06G118100 Glyma.06G118400 Glyma.06G122900 Glyma.06G127900 Glyma.06G135700 Glyma.06G148400 Glyma.06G150600 Glyma.06G150700 Glyma.06G165500 Glyma.06G180000 Glyma.06G180900 Glyma.06G189700 Glyma.06G190000 Glyma.06G197300
Glyma.06G204700 Glyma.06G220800 Glyma.06G230700 Glyma.06G246000 Glyma.06G252400 Glyma.06G254200 Glyma.06G267600 Glyma.06G269700 Glyma.06G283600 Glyma.06G285600 Glyma.06G287900 Glyma.06G304400 Glyma.06G305900 Glyma.06G309800 Glyma.06G318000 Glyma.07G010300 Glyma.07G022200 Glyma.07G029300 Glyma.07G037400 Glyma.07G040000 Glyma.07G041300 Glyma.07G042200 Glyma.07G052300 Glyma.07G058200 Glyma.07G058400
Glyma.07G071700 Glyma.07G081600 Glyma.07G082600 Glyma.07G087700 Glyma.07G090100 Glyma.07G095400 Glyma.07G105900 Glyma.07G113400 Glyma.07G114100 Glyma.07G117200 Glyma.07G126800 Glyma.07G138700 Glyma.07G140900 Glyma.07G150100 Glyma.07G156900 Glyma.07G163900 Glyma.07G165600 Glyma.07G172100 Glyma.07G174900 Glyma.07G177200 Glyma.07G183700 Glyma.07G191900 Glyma.07G206900 Glyma.07G211600 Glyma.07G213600
Glyma.07G215000 Glyma.07G215100 Glyma.07G217500 Glyma.07G221100 Glyma.07G224000 Glyma.07G224300 Glyma.07G227300 Glyma.07G231700 Glyma.07G240000 Glyma.07G263300 Glyma.08G001600 Glyma.08G004600 Glyma.08G006300 Glyma.08G009900 Glyma.08G011000 Glyma.08G011700 Glyma.08G017200 Glyma.08G018400 Glyma.08G019700 Glyma.08G034300 Glyma.08G039400 Glyma.08G040600 Glyma.08G049500 Glyma.08G057200 Glyma.08G058800
Glyma.08G064700 Glyma.08G079700 Glyma.08G081000 Glyma.08G084600 Glyma.08G090500 Glyma.08G136000 Glyma.08G139000 Glyma.08G139100 Glyma.08G142300 Glyma.08G150300 Glyma.08G152400 Glyma.08G158200 Glyma.08G170000 Glyma.08G179400 Glyma.08G187400 Glyma.08G199100 Glyma.08G199200 Glyma.08G202100 Glyma.08G211700 Glyma.08G213600 Glyma.08G215700 Glyma.08G215800 Glyma.08G215900 Glyma.08G216100 Glyma.08G216400
Glyma.08G219700 Glyma.08G224700 Glyma.08G233800 Glyma.08G251900 Glyma.08G257200 Glyma.08G258600 Glyma.08G259100 Glyma.08G259200 Glyma.08G269700 Glyma.08G270800 Glyma.08G275400 Glyma.08G276400 Glyma.08G283900 Glyma.08G286600 Glyma.08G291400 Glyma.08G304700 Glyma.08G308600 Glyma.08G311100 Glyma.08G313500 Glyma.08G317300 Glyma.08G317600 Glyma.08G321000 Glyma.08G335400 Glyma.08G335900 Glyma.08G341600
Glyma.09G000500 Glyma.09G003300 Glyma.09G004600 Glyma.09G007900 Glyma.09G016700 Glyma.09G029000 Glyma.09G029500 Glyma.09G041500 Glyma.09G044800 Glyma.09G048000 Glyma.09G057700 Glyma.09G075000 Glyma.09G075600 Glyma.09G080500 Glyma.09G081600 Glyma.09G081900 Glyma.09G084000 Glyma.09G089400 Glyma.09G095400 Glyma.09G096700 Glyma.09G097700 Glyma.09G104100 Glyma.09G109500 Glyma.09G110400 Glyma.09G110800
Glyma.09G119800 Glyma.09G121900 Glyma.09G126300 Glyma.09G131400 Glyma.09G137500 Glyma.09G139500 Glyma.09G142100 Glyma.09G143900 Glyma.09G144600 Glyma.09G166700 Glyma.09G167300 Glyma.09G168300 Glyma.09G172500 Glyma.09G177500 Glyma.09G179600 Glyma.09G245300 Glyma.09G279500 Glyma.09G284300 Glyma.09G284500 Glyma.10G011800 Glyma.10G030800 Glyma.10G038800 Glyma.10G078900 Glyma.10G079400 Glyma.10G081000
Glyma.10G081500 Glyma.10G090400 Glyma.10G100800 Glyma.10G113200 Glyma.10G119200 Glyma.10G124500 Glyma.10G129900 Glyma.10G131800 Glyma.10G133400 Glyma.10G136800 Glyma.10G141600 Glyma.10G153600 Glyma.10G155000 Glyma.10G156400 Glyma.10G165900 Glyma.10G167700 Glyma.10G178900 Glyma.10G207000 Glyma.10G211600 Glyma.10G213600 Glyma.10G225100 Glyma.10G226900 Glyma.10G227800 Glyma.10G240200 Glyma.10G242300
Glyma.10G249300 Glyma.10G251900 Glyma.10G270200 Glyma.10G270300 Glyma.10G271100 Glyma.10G286100 Glyma.10G288500 Glyma.11G001700 Glyma.11G010100 Glyma.11G012600 Glyma.11G014500 Glyma.11G016200 Glyma.11G034400 Glyma.11G044500 Glyma.11G044600 Glyma.11G045600 Glyma.11G047900 Glyma.11G052600 Glyma.11G061000 Glyma.11G074800 Glyma.11G075700 Glyma.11G084800 Glyma.11G090300 Glyma.11G097300 Glyma.11G105100
Glyma.11G112400 Glyma.11G115400 Glyma.11G121100 Glyma.11G128300 Glyma.11G133000 Glyma.11G148000 Glyma.11G148800 Glyma.11G149700 Glyma.11G158400 Glyma.11G164500 Glyma.11G164800 Glyma.11G171000 Glyma.11G171200 Glyma.11G174000 Glyma.11G182200 Glyma.11G184400 Glyma.11G197900 Glyma.11G199800 Glyma.11G209200 Glyma.11G214800 Glyma.11G222600 Glyma.11G224800 Glyma.11G229200 Glyma.11G230200 Glyma.11G230300
Glyma.11G232000 Glyma.11G244500 Glyma.11G248500 Glyma.11G255100 Glyma.11G256900 Glyma.12G000800 Glyma.12G005200 Glyma.12G012600 Glyma.12G015600 Glyma.12G023300 Glyma.12G025200 Glyma.12G027800 Glyma.12G027900 Glyma.12G029800 Glyma.12G047300 Glyma.12G058800 Glyma.12G068100 Glyma.12G072800 Glyma.12G083500 Glyma.12G098700 Glyma.12G105200 Glyma.12G114500 Glyma.12G117500 Glyma.12G119000 Glyma.12G130900
Glyma.12G134700 Glyma.12G135500 Glyma.12G139600 Glyma.12G139700 Glyma.12G144700 Glyma.12G144900 Glyma.12G160200 Glyma.12G163400 Glyma.12G165500 Glyma.12G182900 Glyma.12G186000 Glyma.12G207000 Glyma.12G210900 Glyma.12G218800 Glyma.12G219300 Glyma.12G219600 Glyma.12G222500 Glyma.12G238600 Glyma.12G239300 Glyma.13G002400 Glyma.13G005400 Glyma.13G011500 Glyma.13G011700 Glyma.13G012900 Glyma.13G013500
Glyma.13G015600 Glyma.13G019400 Glyma.13G020000 Glyma.13G020900 Glyma.13G027300 Glyma.13G036900 Glyma.13G038700 Glyma.13G049500 Glyma.13G051300 Glyma.13G052200 Glyma.13G064600 Glyma.13G081500 Glyma.13G082100 Glyma.13G083100 Glyma.13G083400 Glyma.13G084900 Glyma.13G092200 Glyma.13G107900 Glyma.13G115800 Glyma.13G126500 Glyma.13G133400 Glyma.13G147100 Glyma.13G150400 Glyma.13G155000 Glyma.13G163500
Glyma.13G167500 Glyma.13G175900 Glyma.13G180500 Glyma.13G184600 Glyma.13G192600 Glyma.13G201300 Glyma.13G209500 Glyma.13G209900 Glyma.13G217800 Glyma.13G236500 Glyma.13G239300 Glyma.13G239400 Glyma.13G246700 Glyma.13G252200 Glyma.13G254400 Glyma.13G258600 Glyma.13G277300 Glyma.13G281600 Glyma.13G282000 Glyma.13G284700 Glyma.13G285000 Glyma.13G297700 Glyma.13G311000 Glyma.13G316800 Glyma.13G318800
Glyma.13G330600 Glyma.13G331800 Glyma.13G335700 Glyma.13G354500 Glyma.13G367400 Glyma.13G368800 Glyma.14G009400 Glyma.14G012200 Glyma.14G013400 Glyma.14G025000 Glyma.14G032100 Glyma.14G035200 Glyma.14G039000 Glyma.14G052600 Glyma.14G068300 Glyma.14G076100 Glyma.14G080600 Glyma.14G084500 Glyma.14G086300 Glyma.14G089400 Glyma.14G090600 Glyma.14G102600 Glyma.14G106200 Glyma.14G108200 Glyma.14G121800
Glyma.14G129500 Glyma.14G135600 Glyma.14G138500 Glyma.14G138900 Glyma.14G156100 Glyma.14G156200 Glyma.14G167500 Glyma.14G175900 Glyma.14G177000 Glyma.14G177400 Glyma.14G195100 Glyma.14G209200 Glyma.14G209300 Glyma.14G211800 Glyma.14G214700 Glyma.14G215800 Glyma.15G000200 Glyma.15G003100 Glyma.15G003800 Glyma.15G005900 Glyma.15G024000 Glyma.15G024800 Glyma.15G036500 Glyma.15G041000 Glyma.15G044800
Glyma.15G060300 Glyma.15G080300 Glyma.15G095800 Glyma.15G098800 Glyma.15G101600 Glyma.15G102500 Glyma.15G108400 Glyma.15G108600 Glyma.15G110700 Glyma.15G112300 Glyma.15G130400 Glyma.15G145500 Glyma.15G164000 Glyma.15G166600 Glyma.15G173800 Glyma.15G180400 Glyma.15G189600 Glyma.15G194800 Glyma.15G209900 Glyma.15G211000 Glyma.15G211100 Glyma.15G225100 Glyma.15G226000 Glyma.15G229300 Glyma.15G234500
Glyma.15G237700 Glyma.15G241800 Glyma.15G243300 Glyma.15G252700 Glyma.15G255500 Glyma.15G258000 Glyma.15G259300 Glyma.15G265100 Glyma.15G267100 Glyma.15G271800 Glyma.15G275000 Glyma.16G001000 Glyma.16G006800 Glyma.16G011000 Glyma.16G017700 Glyma.16G018400 Glyma.16G021200 Glyma.16G027200 Glyma.16G035100 Glyma.16G041000 Glyma.16G042700 Glyma.16G043900 Glyma.16G050300 Glyma.16G051400 Glyma.16G057800
Glyma.16G067600 Glyma.16G072200 Glyma.16G074200 Glyma.16G078700 Glyma.16G080300 Glyma.16G084800 Glyma.16G086400 Glyma.16G097500 Glyma.16G101400 Glyma.16G103600 Glyma.16G108800 Glyma.16G112300 Glyma.16G113800 Glyma.16G125400 Glyma.16G129900 Glyma.16G140600 Glyma.16G143300 Glyma.16G144200 Glyma.16G144300 Glyma.16G147300 Glyma.16G164000 Glyma.16G166200 Glyma.16G171900 Glyma.16G183400 Glyma.16G186900
Glyma.16G187600 Glyma.16G193500 Glyma.16G201500 Glyma.16G205100 Glyma.16G207100 Glyma.16G219200 Glyma.17G006000 Glyma.17G006900 Glyma.17G008400 Glyma.17G015400 Glyma.17G033400 Glyma.17G038400 Glyma.17G046500 Glyma.17G054900 Glyma.17G058200 Glyma.17G059300 Glyma.17G070400 Glyma.17G079300 Glyma.17G082100 Glyma.17G083100 Glyma.17G083200 Glyma.17G085500 Glyma.17G087300 Glyma.17G095200 Glyma.17G107900
Glyma.17G120800 Glyma.17G129500 Glyma.17G129600 Glyma.17G135800 Glyma.17G139600 Glyma.17G151300 Glyma.17G157100 Glyma.17G157300 Glyma.17G159400 Glyma.17G160200 Glyma.17G161700 Glyma.17G162500 Glyma.17G167100 Glyma.17G168500 Glyma.17G169000 Glyma.17G182600 Glyma.17G184000 Glyma.17G186700 Glyma.17G194900 Glyma.17G198900 Glyma.17G237600 Glyma.17G240700 Glyma.17G244100 Glyma.17G244800 Glyma.17G246100
Glyma.17G261500 Glyma.18G003100 Glyma.18G005100 Glyma.18G007000 Glyma.18G007100 Glyma.18G035000 Glyma.18G042700 Glyma.18G057100 Glyma.18G058000 Glyma.18G061900 Glyma.18G062600 Glyma.18G069700 Glyma.18G076200 Glyma.18G085900 Glyma.18G103200 Glyma.18G104200 Glyma.18G104500 Glyma.18G111600 Glyma.18G118300 Glyma.18G121800 Glyma.18G125400 Glyma.18G133000 Glyma.18G136700 Glyma.18G144300 Glyma.18G146200
Glyma.18G156000 Glyma.18G159300 Glyma.18G164600 Glyma.18G165100 Glyma.18G176400 Glyma.18G181000 Glyma.18G186900 Glyma.18G187000 Glyma.18G190400 Glyma.18G198100 Glyma.18G198200 Glyma.18G201500 Glyma.18G211600 Glyma.18G216400 Glyma.18G238300 Glyma.18G240200 Glyma.18G246600 Glyma.18G250000 Glyma.18G274700 Glyma.18G283300 Glyma.18G288000 Glyma.18G294600 Glyma.19G008900 Glyma.19G018000 Glyma.19G027600
Glyma.19G040400 Glyma.19G041200 Glyma.19G050700 Glyma.19G052400 Glyma.19G065800 Glyma.19G067200 Glyma.19G095100 Glyma.19G096900 Glyma.19G097000 Glyma.19G099800 Glyma.19G101800 Glyma.19G103000 Glyma.19G103900 Glyma.19G104200 Glyma.19G127400 Glyma.19G130900 Glyma.19G131200 Glyma.19G150900 Glyma.19G187500 Glyma.19G198100 Glyma.19G205200 Glyma.19G205500 Glyma.19G206300 Glyma.19G224100 Glyma.19G231900
Glyma.19G232500 Glyma.19G238400 Glyma.19G240100 Glyma.19G248500 Glyma.19G250400 Glyma.19G251900 Glyma.20G005200 Glyma.20G006600 Glyma.20G014100 Glyma.20G016400 Glyma.20G017300 Glyma.20G026200 Glyma.20G028100 Glyma.20G029400 Glyma.20G041000 Glyma.20G042800 Glyma.20G047100 Glyma.20G048400 Glyma.20G055500 Glyma.20G055900 Glyma.20G056100 Glyma.20G060500 Glyma.20G061800 Glyma.20G064800 Glyma.20G072800
Glyma.20G079200 Glyma.20G079400 Glyma.20G082900 Glyma.20G088200 Glyma.20G097300 Glyma.20G101400 Glyma.20G103400 Glyma.20G104400 Glyma.20G104800 Glyma.20G114600 Glyma.20G117100 Glyma.20G123200 Glyma.20G125600 Glyma.20G144400 Glyma.20G146000 Glyma.20G158100 Glyma.20G162000 Glyma.20G162400 Glyma.20G167100 Glyma.20G176200 Glyma.20G179400 Glyma.20G182800 Glyma.20G188200 Glyma.20G189000 Glyma.20G190200
Glyma.20G200300 Glyma.20G200800 Glyma.20G203200 Glyma.20G206600 Glyma.20G211200 Glyma.20G212600 Glyma.20G215800 Glyma.20G216000 Glyma.20G219400 Glyma.20G223400 Glyma.20G235500 Glyma.U017800 Glyma.U021300 Glyma.U023300

Targets with a motif in a conserved element (1613):
Glyma.12G213400, Glyma.09G044200, Glyma.08G139400, Glyma.05G021300, Glyma.02G254900, Glyma.05G132900, Glyma.12G003200, Glyma.02G149500, Glyma.18G146400, Glyma.12G075200, Glyma.16G013300, Glyma.13G118300, Glyma.10G009200, Glyma.17G155500, Glyma.18G040200, Glyma.02G045000, Glyma.12G074300, Glyma.06G151000, Glyma.17G153100, Glyma.08G319600, Glyma.15G144500, Glyma.12G203100, Glyma.07G127400, Glyma.04G146400, Glyma.11G225100,
Glyma.13G293900, Glyma.11G073900, Glyma.10G248000, Glyma.17G130300, Glyma.03G113900, Glyma.07G161700, Glyma.09G169600, Glyma.14G219100, Glyma.04G084700, Glyma.02G170100, Glyma.06G243500, Glyma.14G058500, Glyma.03G262400, Glyma.08G002900, Glyma.02G208200, Glyma.10G036200, Glyma.17G198200, Glyma.05G001300, Glyma.03G120400, Glyma.15G165400, Glyma.06G217700, Glyma.13G288300, Glyma.19G146300, Glyma.17G124800, Glyma.13G206100,
Glyma.12G001600, Glyma.04G171100, Glyma.09G154100, Glyma.06G005300, Glyma.17G240400, Glyma.04G098700, Glyma.11G120300, Glyma.09G143100, Glyma.12G011100, Glyma.14G132200, Glyma.15G168200, Glyma.19G248300, Glyma.05G159500, Glyma.04G170400, Glyma.11G032200, Glyma.04G053100, Glyma.03G002400, Glyma.06G196300, Glyma.16G086300, Glyma.17G179000, Glyma.10G013700, Glyma.19G245200, Glyma.18G212600, Glyma.15G051000, Glyma.14G103000,
Glyma.13G358500, Glyma.08G246400, Glyma.03G262700, Glyma.13G111700, Glyma.18G181100, Glyma.06G150800, Glyma.13G258300, Glyma.11G043300, Glyma.06G093800, Glyma.10G093900, Glyma.17G149200, Glyma.03G190900, Glyma.U034200, Glyma.09G223800, Glyma.01G041600, Glyma.02G157000, Glyma.03G082000, Glyma.19G025700, Glyma.03G097000, Glyma.20G043200, Glyma.15G008300, Glyma.08G334300, Glyma.U011500, Glyma.U030600, Glyma.14G040400,
Glyma.12G207700, Glyma.07G210600, Glyma.09G240900, Glyma.06G000900, Glyma.02G168100, Glyma.16G137800, Glyma.11G050200, Glyma.12G071900, Glyma.10G047800, Glyma.20G230100, Glyma.10G060200, Glyma.10G015400, Glyma.13G053300, Glyma.05G122500, Glyma.12G025000, Glyma.01G244700, Glyma.08G165900, Glyma.02G031000, Glyma.10G159900, Glyma.02G212300, Glyma.15G248800, Glyma.20G100900, Glyma.08G164800, Glyma.04G157100, Glyma.06G062400,
Glyma.07G043200, Glyma.14G128500, Glyma.08G139300, Glyma.18G010000, Glyma.12G087900, Glyma.04G190600, Glyma.17G186100, Glyma.04G103300, Glyma.08G177600, Glyma.07G055900, Glyma.19G213100, Glyma.08G192600, Glyma.05G097600, Glyma.18G012100, Glyma.01G192900, Glyma.04G216200, Glyma.13G113300, Glyma.05G104800, Glyma.03G010400, Glyma.02G301400, Glyma.16G139600, Glyma.05G003600, Glyma.11G210800, Glyma.03G061700, Glyma.03G150300,
Glyma.09G052500, Glyma.17G057100, Glyma.01G208500, Glyma.01G090100, Glyma.16G091900, Glyma.17G163600, Glyma.11G104100, Glyma.20G008800, Glyma.04G067600, Glyma.13G309900, Glyma.14G223900, Glyma.11G165000, Glyma.08G045600, Glyma.16G210700, Glyma.13G239200, Glyma.09G016600, Glyma.19G094200, Glyma.09G214500, Glyma.14G066400, Glyma.05G211100, Glyma.11G133200, Glyma.17G262000, Glyma.09G112300, Glyma.02G142100, Glyma.07G264000,
Glyma.15G072700, Glyma.05G002400, Glyma.18G037000, Glyma.11G086900, Glyma.17G009500, Glyma.01G106000, Glyma.16G066200, Glyma.16G003400, Glyma.05G153300, Glyma.15G208000, Glyma.11G231600, Glyma.14G180100, Glyma.01G147900, Glyma.10G285300, Glyma.15G167700, Glyma.04G149600, Glyma.07G089000, Glyma.10G261600, Glyma.13G159700, Glyma.14G096400, Glyma.14G178800, Glyma.02G055100, Glyma.04G012700, Glyma.09G108900, Glyma.01G115000,
Glyma.01G043900, Glyma.13G361100, Glyma.11G158200, Glyma.08G206700, Glyma.02G025900, Glyma.19G106100, Glyma.02G156900, Glyma.12G030400, Glyma.20G199700, Glyma.18G189100, Glyma.19G060100, Glyma.05G210500, Glyma.13G272600, Glyma.08G354400, Glyma.11G126400, Glyma.04G052900, Glyma.20G192000, Glyma.01G228400, Glyma.09G108500, Glyma.11G140300, Glyma.05G035200, Glyma.15G148800, Glyma.15G078600, Glyma.U003100, Glyma.16G204600,
Glyma.16G052600, Glyma.09G212100, Glyma.01G051000, Glyma.14G100500, Glyma.04G223400, Glyma.08G131300, Glyma.03G190600, Glyma.18G288200, Glyma.07G005200, Glyma.03G009800, Glyma.02G050800, Glyma.14G025600, Glyma.02G248600, Glyma.03G001900, Glyma.14G143600, Glyma.19G103700, Glyma.13G271300, Glyma.09G154500, Glyma.15G103600, Glyma.20G076400, Glyma.02G195900, Glyma.01G059300, Glyma.06G116700, Glyma.19G232900, Glyma.09G130100,
Glyma.19G196200, Glyma.04G168900, Glyma.09G114200, Glyma.01G038800, Glyma.03G190400, Glyma.10G266900, Glyma.09G271200, Glyma.04G210200, Glyma.06G234200, Glyma.13G131300, Glyma.20G012800, Glyma.07G001700, Glyma.15G225900, Glyma.06G313300, Glyma.06G001300, Glyma.20G136600, Glyma.08G344900, Glyma.03G001700, Glyma.19G042700, Glyma.03G227900, Glyma.10G228500, Glyma.09G195800, Glyma.09G014800, Glyma.17G136800, Glyma.13G334900,
Glyma.03G178500, Glyma.06G068200, Glyma.12G190900, Glyma.11G065200, Glyma.15G057700, Glyma.03G051900, Glyma.18G006100, Glyma.10G092900, Glyma.03G007900, Glyma.06G136800, Glyma.10G014200, Glyma.10G110900, Glyma.14G061500, Glyma.07G128900, Glyma.13G050300, Glyma.05G184100, Glyma.01G229400, Glyma.11G181300, Glyma.12G155200, Glyma.16G042000, Glyma.19G071500, Glyma.08G124600, Glyma.10G272700, Glyma.16G128800, Glyma.14G216200,
Glyma.08G047700, Glyma.15G178700, Glyma.18G001300, Glyma.15G249800, Glyma.03G175300, Glyma.10G003400, Glyma.02G132800, Glyma.17G084000, Glyma.15G111000, Glyma.08G060800, Glyma.18G072600, Glyma.01G116400, Glyma.09G137100, Glyma.03G169400, Glyma.18G063000, Glyma.20G014500, Glyma.08G054400, Glyma.12G173700, Glyma.06G165800, Glyma.13G100100, Glyma.08G252600, Glyma.15G268200, Glyma.03G228500, Glyma.08G018500, Glyma.17G162700,
Glyma.01G039600, Glyma.05G184000, Glyma.08G333700, Glyma.10G246300, Glyma.18G188400, Glyma.10G039400, Glyma.12G122100, Glyma.04G091900, Glyma.20G189400, Glyma.06G284800, Glyma.14G216400, Glyma.04G168500, Glyma.16G000100, Glyma.20G020700, Glyma.01G144200, Glyma.06G193200, Glyma.06G074000, Glyma.06G020100, Glyma.01G031200, Glyma.08G271400, Glyma.06G025500, Glyma.01G035000, Glyma.04G075400, Glyma.15G136400, Glyma.04G043400,
Glyma.02G034200, Glyma.02G248300, Glyma.02G062400, Glyma.13G023200, Glyma.08G156600, Glyma.05G083200, Glyma.01G130600, Glyma.11G012500, Glyma.03G048000, Glyma.19G152500, Glyma.03G057200, Glyma.03G161700, Glyma.12G156500, Glyma.08G347600, Glyma.04G174500, Glyma.02G214000, Glyma.02G062300, Glyma.10G225900, Glyma.09G272600, Glyma.03G246100, Glyma.19G178300, Glyma.06G207400, Glyma.13G241700, Glyma.12G094600, Glyma.18G299600
